GNPDA1: predicted functional interactions
Reactome functional interaction network. Organism: Homo sapiens.

GNPDA1 has a predicted functional interaction (classifier score) with AMDHD2 (0.92), GNPDA2 (0.95).